Organism: Oryza sativa Kitaake
Source: MapMan bin assignment (PLAZA 5.0)

Genes assigned to this bin (1):
- OsKitaake06g232400

MapMan bin: Cellular respiration > oxidative phosphorylation > ATP synthase complex > peripheral MF1 subcomplex > subunit delta/OSCP
Identifier: 2.4.6.2.4
Parent bin: Cellular respiration > oxidative phosphorylation > ATP synthase complex > peripheral MF1 subcomplex
